A KEGG organism pathway
Organism: Paraneptunicella aestuarii (Prokaryotes > Bacteria > other Gammaproteobacteria > Paraneptunicella)
Genes are placed on KEGG's reference pathway by orthology. The organism may not use every step.

## Genes
- mfd (KIH87_07800): transcription-repair coupling factor [K03723; EC 5.6.2.4]
- uvrA (KIH87_01425): excinuclease ABC subunit UvrA [K03701]
- uvrB (KIH87_14340): excinuclease ABC subunit UvrB [K03702]
- uvrC (KIH87_11160): excinuclease ABC subunit UvrC [K03703]
- uvrD (KIH87_01210): DNA helicase II [K03657; EC 5.6.2.4]
- polA (KIH87_00060): DNA polymerase I [K02335; EC 2.7.7.7]
- ligA (KIH87_09335): NAD-dependent DNA ligase LigA [K01972; EC 6.5.1.2]

Name of this pathway: Nucleotide excision repair - Paraneptunicella aestuarii
KEGG pathway paew03420
Class: Genetic Information Processing > Replication and repair
